MapMan bin: Phytohormone action > abscisic acid > biosynthesis > zeaxanthin epoxidase (ABA1)
Species: Quercus lobata
Database: MapMan bin assignment (PLAZA 5.0)
Identifier: 11.1.1.1
Parent bin: Phytohormone action > abscisic acid > biosynthesis

Genes assigned to this bin (4):
ABA1, LOC115984217, LOC115986353, QL07p005912
